MapMan bin: Solute transport > primary active transport > ABC superfamily > ABC1 family > subfamily ABCB transporter
Species: Magnolia biondii
Database: MapMan bin assignment (PLAZA 5.0)
Identifier: 24.1.3.1.1
Parent bin: Solute transport > primary active transport > ABC superfamily > ABC1 family

Genes assigned to this bin (27):
MBI15_g19245_MAGBIO MBI06_g04129_MAGBIO MBI15_g38191_MAGBIO MBI02_g36695_MAGBIO MBI05_g08788_MAGBIO MBI10_g05859_MAGBIO MBI10_g05855_MAGBIO MBI10_g05858_MAGBIO MBI12_g33179_MAGBIO MBI04_g20352_MAGBIO MBI04_g20305_MAGBIO MBI04_g27245_MAGBIO MBI10_g05854_MAGBIO MBI03_g24326_MAGBIO MBI16_g05560_MAGBIO MBI18_g27466_MAGBIO MBI10_g05852_MAGBIO MBI04_g45297_MAGBIO MBI02_g27153_MAGBIO MBI18_g10379_MAGBIO MBI19_g18106_MAGBIO MBI05_g00386_MAGBIO MBI16_g10856_MAGBIO MBI01_g00909_MAGBIO MBI07_g42665_MAGBIO
MBI05_g23387_MAGBIO MBI10_g05857_MAGBIO
